Carbon fixation in photosynthetic organisms - Auricularia subglabra
KEGG pathway adl00710
Organism: Auricularia subglabra (Eukaryotes > Fungi > Basidiomycetes > Agaricomycetes)
Projected from a reference pathway through KEGG orthologs, so not all of it need apply to this organism.
Class: Metabolism > Energy metabolism

Reductive pentose phosphate cycle (Calvin cycle) (module M00165, partly present):
1. CO2 + D-Ribulose 1,5-bisphosphate => 3-Phospho-D-glycerate. Reaction R00024. No gene is listed for this step.
2. 3-Phospho-D-glycerate => 3-Phospho-D-glyceroyl phosphate. ATP + 3-Phospho-D-glycerate <=> ADP + 3-Phospho-D-glyceroyl phosphate (R01512, EC 2.7.2.3). Catalysed by phosphoglycerate kinase: AURDEDRAFT_111038.
3. 3-Phospho-D-glyceroyl phosphate => D-Glyceraldehyde 3-phosphate. D-Glyceraldehyde 3-phosphate + Orthophosphate + NAD+ <=> 3-Phospho-D-glyceroyl phosphate + NADH + H+ (R01061, EC 1.2.1.12). Catalysed by glyceraldehyde 3-phosphate dehydrogenase (phosphorylating): AURDEDRAFT_152103.
4. D-Glyceraldehyde 3-phosphate <=> Glycerone phosphate (R01015, EC 5.3.1.1). Catalysed by triosephosphate isomerase (TIM): AURDEDRAFT_115942.
5. D-Glyceraldehyde 3-phosphate + Glycerone phosphate => D-Fructose 1,6-bisphosphate. D-Fructose 1,6-bisphosphate <=> Glycerone phosphate + D-Glyceraldehyde 3-phosphate (R01068, EC 4.1.2.13). Catalysed by fructose-bisphosphate aldolase, class II: AURDEDRAFT_112497.
6. D-Fructose 1,6-bisphosphate => D-Fructose 6-phosphate. D-Fructose 1,6-bisphosphate + H2O <=> D-Fructose 6-phosphate + Orthophosphate (R00762, EC 3.1.3.11). Catalysed by fructose-1,6-bisphosphatase I: AURDEDRAFT_53932, AURDEDRAFT_88250.
7. D-Fructose 6-phosphate + D-Glyceraldehyde 3-phosphate => D-Erythrose 4-phosphate + D-Xylulose 5-phosphate. Reaction R01067. No gene is listed for this step.
8. D-Erythrose 4-phosphate + Glycerone phosphate => Sedoheptulose 1,7-bisphosphate. Sedoheptulose 1,7-bisphosphate <=> Glycerone phosphate + D-Erythrose 4-phosphate (R01829, EC 4.1.2.13). Catalysed by fructose-bisphosphate aldolase, class II: AURDEDRAFT_112497.
9. From the product of step 7: D-Erythrose 4-phosphate + D-Fructose 6-phosphate => Sedoheptulose 7-phosphate + D-Glyceraldehyde 3-phosphate. Sedoheptulose 7-phosphate + D-Glyceraldehyde 3-phosphate <=> D-Erythrose 4-phosphate + D-Fructose 6-phosphate (R08575, EC 2.2.1.2). Catalysed by transaldolase: AURDEDRAFT_135511, AURDEDRAFT_170354.
10. From the product of step 8: Sedoheptulose 1,7-bisphosphate => Sedoheptulose 7-phosphate. Reaction R01845. No gene is listed for this step.
11. Sedoheptulose 7-phosphate + D-Glyceraldehyde 3-phosphate => D-Ribose 5-phosphate + D-Xylulose 5-phosphate. Reaction R01641. No gene is listed for this step.
12. D-Ribose 5-phosphate <=> D-Ribulose 5-phosphate (R01056, EC 5.3.1.6). Catalysed by ribose 5-phosphate isomerase A: AURDEDRAFT_115686.
13. From the product of step 11: D-Xylulose 5-phosphate => D-Ribulose 5-phosphate. Reaction R01529. No gene is listed for this step.
14. D-Ribulose 5-phosphate => D-Ribulose 1,5-bisphosphate. Reaction R01523. No gene is listed for this step.

C4-dicarboxylic acid cycle, phosphoenolpyruvate carboxykinase type (module M00170, partly present):
1. Phosphoenolpyruvate => Oxaloacetate. Reaction R00345. No gene is listed for this step.
2. Oxaloacetate <=> L-Aspartate. L-Aspartate + 2-Oxoglutarate <=> Oxaloacetate + L-Glutamate (R00355, EC 2.6.1.1). Catalysed by aspartate aminotransferase, cytoplasmic: AURDEDRAFT_180660; aspartate aminotransferase, mitochondrial: AURDEDRAFT_111475.
3. L-Aspartate <=> Oxaloacetate. Reaction R00355 (AURDEDRAFT_180660, AURDEDRAFT_111475), as in step 2 of module M00170.
4. Oxaloacetate => Phosphoenolpyruvate. ATP + Oxaloacetate <=> ADP + Phosphoenolpyruvate + CO2 (R00341, EC 4.1.1.49). Catalysed by phosphoenolpyruvate carboxykinase (ATP): AURDEDRAFT_116763.

Further reactions:
- Oxaloacetate => (S)-Malate. (S)-Malate + NAD+ <=> Oxaloacetate + NADH + H+ (R00342, EC 1.1.1.37). Catalysed by malate dehydrogenase: AURDEDRAFT_117202, AURDEDRAFT_174727.
- Pyruvate <=> L-Alanine. L-Alanine + 2-Oxoglutarate <=> Pyruvate + L-Glutamate (R00258, EC 2.6.1.2). Catalysed by alanine transaminase: AURDEDRAFT_111540.
- (S)-Malate <=> Pyruvate + CO2. (S)-Malate + NADP+ <=> Pyruvate + CO2 + NADPH + H+ (R00216, EC 1.1.1.40). Catalysed by malate dehydrogenase (oxaloacetate-decarboxylating)(NADP+): AURDEDRAFT_137290.
